Organism: Mionectes macconnelli. Proteins placed by automatic annotation (unreviewed entries).

Member: L-serine-phosphatidylethanolamine phosphatidyltransferase (EC 2.7.8.29). Genes: Ptdss1_1 (MIOMAC_R07073, A0A7K5KIZ5)
  a 1,2-diacyl-sn-glycero-3-phosphoethanolamine + L-serine = a 1,2-diacyl-sn-glycero-3-phospho-L-serine + ethanolamine [RHEA:27606]
  1-octadecanoyl-2-(5Z,8Z,11Z,14Z)-eicosatetraenoyl-sn-glycero-3-phosphoethanolamine + L-serine = 1-octadecanoyl-2-(5Z,8Z,11Z,14Z)-eicosatetraenoyl-sn-glycero-3-phosphoserine + ethanolamine [RHEA:41500]
  1-octadecanoyl-2-(4Z,7Z,10Z,13Z,16Z,19Z-docosahexaenoyl)-sn-glycero-3-phosphoethanolamine + L-serine = 1-octadecanoyl-2-(4Z,7Z,10Z,13Z,16Z,19Z-docosahexaenoyl)-sn-glycero-3-phosphoserine + ethanolamine [RHEA:41492]
  1-(1Z-octadecenyl)-2-(5Z,8Z,11Z,14Z- eicosatetraenoyl)-sn-glycero-3-phosphoethanolamine + L-serine = 1-(1Z-octadecenyl)-2-(5Z,8Z,11Z,14Z-eicosatetraenoyl)-sn-glycero-3-phospho-L-serine + ethanolamine [RHEA:41604]
  1-hexadecanoyl-2-(9Z-octadecenoyl)-sn-glycero-3-phosphoethanolamine + L-serine = 1-hexadecanoyl-2-(9Z-octadecenoyl)-sn-glycero-3-phospho-L-serine + ethanolamine [RHEA:41484]
  1-octadecanoyl-2-(9Z-octadecenoyl)-sn-glycero-3-phosphoethanolamine + L-serine = 1-octadecanoyl-2-(9Z-octadecenoyl)-sn-glycero-3-phospho-L-serine + ethanolamine [RHEA:40795]
  1-(1Z-octadecenyl)-2-(9Z-octadecenoyl)-sn-glycero-3-phosphoethanolamine + L-serine = 1-(1Z-octadecenyl)-2-(9Z-octadecenoyl)-sn-glycero-3-phospho-L-serine + ethanolamine [RHEA:41600]
  1-hexadecanoyl-2-(4Z,7Z,10Z,13Z,16Z,19Z-docosahexaenoyl)-sn-glycero-3-phosphoethanolamine + L-serine = 1-hexadecanoyl-2-(4Z,7Z,10Z,13Z,16Z,19Z-docosahexaenoyl)-sn-glycero-3-phosphoserine + ethanolamine [RHEA:41488]
  1-(1Z-octadecenyl)-2-(4Z,7Z,10Z,13Z,16Z,19Z-docosahexaenoyl)-sn-glycero-3-phosphoethanolamine + L-serine = 1-(1Z-octadecenyl)-2-(4Z,7Z,10Z,13Z,16Z,19Z-docosahexaenoyl)-sn-glycero-3-phospho-L-serine + ethanolamine [RHEA:41496]
Member: L-serine-phosphatidylethanolamine phosphatidyltransferase (EC 2.7.8.29). Genes: Ptdss1_0 (MIOMAC_R08651, A0A7K5K844)
  a 1,2-diacyl-sn-glycero-3-phosphoethanolamine + L-serine = a 1,2-diacyl-sn-glycero-3-phospho-L-serine + ethanolamine [RHEA:27606]
  a 1,2-diacyl-sn-glycero-3-phosphocholine + L-serine = a 1,2-diacyl-sn-glycero-3-phospho-L-serine + choline [RHEA:45088]

Pathway: phosphatidylserine biosynthesis (phospholipid metabolism) in Mionectes macconnelli.
